AGORA2 Staphylococcus cohnii hu 01: Inositol phosphate metabolism
Organism: Staphylococcus cohnii hu 01
3 reactions and 1 gene.

reaction | equation | compartment | EC | gene rule | PMID
MI1PP: Myo-Inositol 1-Phosphatase | Water + 1D-myo-inositol 1-phosphate(2-) → myo-inositol + hydrogenphosphate | cytosol | 3.1.3.25 | g.213837.CDS.5678 | -
MI3PP: Myo-Inositol 3-Phosphatase | Water + 1D-myo-inositol 3-phosphate(2-) → myo-inositol + hydrogenphosphate | cytosol | 3.1.3.25 | g.213837.CDS.5678 | -
MI4PP: Myo-Inositol 4-Phosphatase | Water + 1D-myo-inositol 4-phosphate(2-) → myo-inositol + hydrogenphosphate | cytosol | 3.1.3.25 | g.213837.CDS.5678 | -